MapMan bin: Chromatin organisation > organelle machinery > SWI-B chromatin-remodeling complexes
Species: Chenopodium quinoa
Database: MapMan bin assignment (PLAZA 5.0)
Identifier: 12.6.1
Parent bin: Chromatin organisation > organelle machinery
Child terms with annotated genes: Chromatin organisation > organelle machinery > SWI-B chromatin-remodeling complexes > component SWIB (3)

Chromatin organisation > organelle machinery > SWI-B chromatin-remodeling complexes > component SWIB (3):
- AUR62029339
- AUR62038273
- LOC110682382 (upstream activation factor subunit UAF30-like)
